Pathway: Toll and Imd signaling pathway - Arvicanthis niloticus (African grass rat)
KEGG pathway anu04624
Organism: Arvicanthis niloticus (African grass rat) (Eukaryotes > Animals > Mammals > Rodents)
The steps and any description are KEGG's general ones. This genome's genes are matched to them by orthology.
Class: Organismal Systems > Immune system

## Interactions and regulation (reference wiring, genes placed by orthology)
* Irak4 binds Myd88 and Irak1.
* Irak1 phosphorylates Nfkbia.
* Nfkbia binds Rel.
* Btrc/Fbxw11 activates Nfkbia by ubiquitination.
* Duox1/Duox2 activates Hydrogen peroxide.
* Map3k4 activates Map2k3 by phosphorylation.
* Map2k3 activates Mapk12 group (Mapk12, Mapk11, Mapk14, Mapk13) by phosphorylation.
* Mapk12 group activates Atf2 by phosphorylation.
* Ube2d3 group (Ube2d3, Ube2d4, Ube2d2, Ube2d1, 117694488 [UBE2D], 117694495 [UBE2D], 117694509 [UBE2D], 117695482 [UBE2D], 117712536 [UBE2D]) binds Ube2v1 group (Ube2v1, Ube2v2, 117705764 [UBE2V], 117724534 [UBE2V]) and 117699887 [BIRC2_3] group (117699887 [BIRC2_3], 117699964 [BIRC2_3], 143439696 [BIRC2_3], 143439697 [BIRC2_3]).
* Ube2v1 group binds Ube2n.
* 117699887 [BIRC2_3] group binds Ube2n.
* 117699887 [BIRC2_3] group binds Casp8 (ubiquitination).
* Casp8 binds Fadd.
* Map3k7 activates Map2k7 by phosphorylation.
* Map3k7 binds Tab2.
* Map2k7 activates Mapk8/Mapk9 by phosphorylation.
* Ikbkb activates Nfkb1 by phosphorylation.
* Faf1 inhibits Nfkb1.

## Genes
* Pglyrp1 (117694406): peptidoglycan recognition protein [K01446]
* Pglyrp4 (117707598): peptidoglycan recognition protein [K01446]
* 117707611: peptidoglycan recognition protein [K01446]
* Pglyrp2 (143435930): peptidoglycan recognition protein [K01446]
* Fadd (117710030): FAS-associated death domain protein [K02373]
* Nfkb1 (117707042): nuclear factor NF-kappa-B p105 subunit isoform X1 [K02580]
* Btrc (117705027): F-box/WD repeat-containing protein 1A isoform X5 [K03362]
* Fbxw11 (117710174): F-box/WD repeat-containing protein 11 isoform X1 [K03362]
* Casp8 (117704983): caspase-8 [K04398; EC 3.4.22.61]
* Tab2 (117700141): TGF-beta-activated kinase 1 and MAP3K7-binding protein 2 [K04404]
* Tab2 (143440143): TAK1-binding protein 2 [K04404]
* Map3k7 (117698575): mitogen-activated protein kinase kinase kinase 7 isoform X1 [K04427; EC 2.7.11.25]
* Map3k7 (143438461): mitogen-activated protein kinase kinase kinase 7 isoform X1 [K04427; EC 2.7.11.25]
* Map3k4 (117700162): mitogen-activated protein kinase kinase kinase 4 isoform X1 [K04428; EC 2.7.11.25]
* Map3k4 (143440039): mitogen-activated protein kinase kinase kinase 4 isoform X1 [K04428; EC 2.7.11.25]
* Map2k7 (117697775): dual specificity mitogen-activated protein kinase kinase 7 isoform X1 [K04431; EC 2.7.12.2]
* Map2k7 (143438140): dual specificity mitogen-activated protein kinase kinase 7 isoform X1 [K04431; EC 2.7.12.2]
* Map2k3 (117710465): dual specificity mitogen-activated protein kinase kinase 3 isoform X1 [K04432; EC 2.7.12.2]
* Mapk8 (117705037): mitogen-activated protein kinase 8 isoform X1 [K04440; EC 2.7.11.24]
* Mapk9 (117709966): mitogen-activated protein kinase 9 isoform X1 [K04440; EC 2.7.11.24]
* Mapk12 (117718601): mitogen-activated protein kinase 12 isoform X1 [K04441; EC 2.7.11.24]
* Mapk11 (117718602): mitogen-activated protein kinase 11 [K04441; EC 2.7.11.24]
* Mapk14 (117724304): mitogen-activated protein kinase 14 isoform X1 [K04441; EC 2.7.11.24]
* Mapk13 (117724423): mitogen-activated protein kinase 13 [K04441; EC 2.7.11.24]
* Jun (117709069): transcription factor AP-1 [K04448]
* Atf2 (117703314): cyclic AMP-dependent transcription factor ATF-2 isoform X1 [K04450]
* Myd88 (117693388): myeloid differentiation primary response protein MyD88 [K04729]
* Irak1 (117694459): interleukin-1 receptor-associated kinase 1 isoform X1 [K04730; EC 2.7.11.1]
* Irak4 (117718426): interleukin-1 receptor-associated kinase 4 [K04733; EC 2.7.11.1]
* Nfkbia (117717335): NF-kappa-B inhibitor alpha [K04734]
* 117694488: ubiquitin-conjugating enzyme E2 2-like [K06689; EC 2.3.2.23]
* 117694495: ubiquitin-conjugating enzyme E2 D4-like [K06689; EC 2.3.2.23]
* 117694509: ubiquitin-conjugating enzyme E2 D2-like [K06689; EC 2.3.2.23]
* 117695482: ubiquitin-conjugating enzyme E2 D3 [K06689; EC 2.3.2.23]
* Ube2d3 (117706650): ubiquitin-conjugating enzyme E2 D3 [K06689; EC 2.3.2.23]
* 117712536: ubiquitin-conjugating enzyme E2 D2B [K06689; EC 2.3.2.23]
* Ube2d4 (117712959): ubiquitin-conjugating enzyme E2 D4 isoform X1 [K06689; EC 2.3.2.23]
* Ube2d2 (117719810): ubiquitin-conjugating enzyme E2 D2 [K06689; EC 2.3.2.23]
* Ube2d1 (117724960): ubiquitin-conjugating enzyme E2 D1 isoform X1 [K06689; EC 2.3.2.23]
* Ikbkb (117721547): inhibitor of nuclear factor kappa-B kinase subunit beta isoform X3 [K07209; EC 2.7.11.10]
* Rel (117712828): proto-oncogene c-Rel isoform X2 [K09254]
* Ank2 (117706892): ankyrin-2 isoform X1 [K09255]
* Ube2n (143436107): ubiquitin-conjugating enzyme E2 N [K10580; EC 2.3.2.23]
* Ube2v1 (117702780): ubiquitin-conjugating enzyme E2 variant [K10704]
* 117705764: ubiquitin-conjugating enzyme E2 variant [K10704]
* Ube2v2 (117718152): ubiquitin-conjugating enzyme E2 variant [K10704]
* 117724534: ubiquitin-conjugating enzyme E2 variant [K10704]
* Duox1 (117702979): dual oxidase 1 [K13411; EC 1.6.3.1, 1.11.1.-]
* Duox2 (117703645): dual oxidase 2 [K13411; EC 1.6.3.1, 1.11.1.-]
* 117699887: baculoviral IAP repeat-containing protein 2/3 [K16060]
* 117699964: baculoviral IAP repeat-containing protein 2/3 [K16060]
* 143439696: baculoviral IAP repeat-containing protein 3 isoform X1 [K16060]
* 143439697: baculoviral IAP repeat-containing protein 2 [K16060]
* Faf1 (117708678): FAS-associated factor 1 [K20703]
